Organism: Cucumis sativus L.
Source: MapMan bin assignment (PLAZA 5.0)

Class-CCD1 cleavage dioxygenase (1):
CsaV3_7G031010

Class-CCD4 cleavage dioxygenase (1):
CsaV3_4G007180

Zaxinone synthase (1):
CsaV3_3G048570

MapMan bin: Secondary metabolism > terpenoids > carotenoid biosynthesis > apocarotenoids
Identifier: 9.1.6.3
Parent bin: Secondary metabolism > terpenoids > carotenoid biosynthesis
Child terms with annotated genes: Secondary metabolism > terpenoids > carotenoid biosynthesis > apocarotenoids > class-CCD1 carotenoid cleavage dioxygenase (1); Secondary metabolism > terpenoids > carotenoid biosynthesis > apocarotenoids > class-CCD4 carotenoid cleavage dioxygenase (1); Secondary metabolism > terpenoids > carotenoid biosynthesis > apocarotenoids > zaxinone synthase (ZAS) (1)
